KBase model GCF_000300075.1: Thiamine metabolism
Organism: Candidatus Portiera aleyrodidarum BT-B-HRs
7 reactions.
The model file names no subsystems; reactions are grouped by the subsystem or pathway that their identifiers have in BiGG, VMH, KEGG or MetaCyc, so a group may be only a fragment of its pathway.

1. 1-Deoxy-D-xylulose-5-phosphate pyruvate-lyase (carboxylating) (rxn03909_c0), EC 2.2.1.7
   Pyruvate + H+ + Glyceraldehyde3-phosphate -> CO2 + 1-deoxy-D-xylulose5-phosphate  (cytosol)

2. ATP:4-methyl-5-(2-hydroxyethyl)-thiazole 2-phosphotransferase (rxn03075_c0), EC 2.7.1.50
   ADP + H+ + 4-Methyl-5--2-phosphoethyl-thiazole -> ATP + 4-Methyl-5--2-hydroxyethyl-thiazole  (cytosol)

3. Thiamin hydrolase (rxn01537_c0), EC 3.5.99.2
   H+ + Toxopyrimidine + 4-Methyl-5--2-hydroxyethyl-thiazole -> H2O + Thiamin  (cytosol)

4. thiamin diphosphatase, extracellular (rxn09632_c0)
   2 Phosphate + 2 H+ + Thiamin -> 2 H2O + TPP  (cytosol)

5. ATP:4-amino-2-methyl-5-phosphomethylpyrimidine phosphotransferase (rxn03108_c0), EC 2.7.4.7
   ATP + H+ + 4-Amino-5-phosphomethyl-2-methylpyrimidine -> ADP + 4-Amino-2-methyl-5-diphosphomethylpyrimidine  (cytosol)

6. 2-methyl-4-amino-5-hydroxymethylpyrimidine-diphosphate:4-methyl-5-(2-phosphoethyl)-thiazole 2-methyl-4-aminopyridine-5-methenyltransferase (rxn02305_c0), EC 2.5.1.3
   4-Methyl-5--2-phosphoethyl-thiazole + 4-Amino-2-methyl-5-diphosphomethylpyrimidine -> PPi + Thiamine phosphate  (cytosol)

7. ATP:thiamin-phosphate phosphotransferase (rxn00438_c0), EC 2.7.4.16
   ATP + H+ + Thiamine phosphate -> ADP + TPP  (cytosol)